MapMan bin: Vesicle trafficking > post-Golgi trafficking > vesicle tethering > TRAPP-II complex-specific components > component TRS130/CLUB
Species: Cucumis sativus L.
Database: MapMan bin assignment (PLAZA 5.0)
Identifier: 22.3.4.6.2
Parent bin: Vesicle trafficking > post-Golgi trafficking > vesicle tethering > TRAPP-II complex-specific components

Genes assigned to this bin (1):
- CsaV3_3G044490
